Organism: Cruoricaptor ignavus. Proteins placed by automatic annotation (unreviewed entries).

Sub-pathway: carbamoyl phosphate from bicarbonate
Step 1 of 1: carbamoyl-phosphate synthase (glutamine-hydrolyzing) (EC 6.3.5.5). Genes: carA (SAMN05443429_102124, A0A1M6BU83)
  hydrogencarbonate + L-glutamine + 2 ATP + H2O = carbamoyl phosphate + L-glutamate + 2 ADP + phosphate + 2 H(+) [RHEA:18633]
  L-glutamine + H2O = L-glutamate + NH4(+) [RHEA:15889]
Step 1 of 1: carbamoyl-phosphate synthase (glutamine-hydrolyzing) (EC 6.3.5.5); carbamoyl-phosphate synthase (ammonia) (EC 6.3.4.16). Genes: carB (SAMN05443429_102122, A0A1M6BU68)
  hydrogencarbonate + L-glutamine + 2 ATP + H2O = carbamoyl phosphate + L-glutamate + 2 ADP + phosphate + 2 H(+) [RHEA:18633]
  hydrogencarbonate + NH4(+) + 2 ATP = carbamoyl phosphate + 2 ADP + phosphate + 2 H(+) [RHEA:18029]

Pathway: L-arginine biosynthesis (amino-acid biosynthesis) in Cruoricaptor ignavus.
